A KEGG organism pathway
Organism: Pseudomonas corrugata (Prokaryotes > Bacteria > other Gammaproteobacteria > Pseudomonas)
Derived from the reference map by orthology, which does not show that the pathway is active here.
Only part of this genome's gene assignments is listed here.

Reaction sequence 1 (genes listed for only part of it)
1. L-Valine <=> 3-Methyl-2-oxobutanoic acid. L-Valine + 2-Oxoglutarate <=> 3-Methyl-2-oxobutanoic acid + L-Glutamate (R01214, EC 2.6.1.42). Catalysed by branched-chain amino acid aminotransferase: AXG94_04505.
2. 3-Methyl-2-oxobutanoic acid => 2-Dehydropantoate. 5,10-Methylenetetrahydrofolate + 3-Methyl-2-oxobutanoic acid + H2O <=> Tetrahydrofolate + 2-Dehydropantoate (R01226, EC 2.1.2.11). Catalysed by 3-methyl-2-oxobutanoate hydroxymethyltransferase: panB (AXG94_10900).
3. 2-Dehydropantoate <=> (R)-Pantoate. Reaction R02472.
4. New starting compound: L-Aspartate => beta-Alanine. L-Aspartate <=> beta-Alanine + CO2 (R00489, EC 4.1.1.11). Catalysed by aspartate 1-decarboxylase: AXG94_10910.
5. (R)-Pantoate + beta-Alanine => Pantothenate. ATP + (R)-Pantoate + beta-Alanine <=> AMP + Diphosphate + Pantothenate (R02473, EC 6.3.2.1). Catalysed by pantoate--beta-alanine ligase: AXG94_10905.

Reaction sequence 2
1. Uracil <=> 5,6-Dihydrouracil. 5,6-Dihydrouracil + NAD+ <=> Uracil + NADH + H+ (R00977, EC 1.3.1.1). Catalysed by dihydropyrimidine dehydrogenase (NAD+) subunit PreT: AXG94_04430; dihydropyrimidine dehydrogenase (NAD+) subunit PreA: AXG94_04435.
2. 5,6-Dihydrouracil => 3-Ureidopropionate. 5,6-Dihydrouracil + H2O <=> 3-Ureidopropionate (R02269, EC 3.5.2.2). Catalysed by dihydropyrimidinase: AXG94_04425.
3. 3-Ureidopropionate => beta-Alanine. 3-Ureidopropionate + H2O <=> beta-Alanine + CO2 + Ammonia (R00905, EC 3.5.1.6). Catalysed by beta-ureidopropionase / N-carbamoyl-L-amino-acid hydrolase: AXG94_04415.
4. New starting compound: Thymine => (R)-5,6-Dihydrothymine. (R)-5,6-Dihydrothymine + NAD+ <=> Thymine + NADH + H+ (R11026, EC 1.3.1.1). Catalysed by dihydropyrimidine dehydrogenase (NAD+) subunit PreT: AXG94_04430; dihydropyrimidine dehydrogenase (NAD+) subunit PreA: AXG94_04435.
5. (R)-5,6-Dihydrothymine => (R)-3-Ureidoisobutyrate. (R)-5,6-Dihydrothymine + H2O <=> (R)-3-Ureidoisobutyrate (R03055, EC 3.5.2.2). Catalysed by dihydropyrimidinase: AXG94_04425.
6. (R)-3-Ureidoisobutyrate => (R)-3-Amino-2-methylpropanoate. (R)-3-Ureidoisobutyrate + H2O <=> (R)-3-Amino-2-methylpropanoate + CO2 + Ammonia (R04666, EC 3.5.1.6). Catalysed by beta-ureidopropionase / N-carbamoyl-L-amino-acid hydrolase: AXG94_04415.

Further reactions
  D-4'-Phosphopantothenate => (R)-4'-Phosphopantothenoyl-L-cysteine. CTP + D-4'-Phosphopantothenate + L-Cysteine <=> CMP + Diphosphate + (R)-4'-Phosphopantothenoyl-L-cysteine (R04231, EC 6.3.2.5). Catalysed by phosphopantothenoylcysteine decarboxylase / phosphopantothenate---cysteine ligase: AXG94_14470.
  (R)-4'-Phosphopantothenoyl-L-cysteine => Pantetheine 4'-phosphate. (R)-4'-Phosphopantothenoyl-L-cysteine <=> Pantetheine 4'-phosphate + CO2 (R03269, EC 4.1.1.36). Catalysed by phosphopantothenoylcysteine decarboxylase / phosphopantothenate---cysteine ligase: AXG94_14470.
  3-Aminopropanal => beta-Alanine. 3-Aminopropanal + NAD+ + H2O <=> beta-Alanine + NADH + H+ (R00904, EC 1.2.1.3). Catalysed by aldehyde dehydrogenase (NAD+): AXG94_01985, AXG94_05130.
  Pantetheine 4'-phosphate <=> Dephospho-CoA. Dephospho-CoA + H2O <=> Pantetheine 4'-phosphate + AMP (R03036, EC 3.6.1.9). Catalysed by nucleoside triphosphate diphosphatase: AXG94_08195.
  Pyruvate => (S)-2-Acetolactate. (S)-2-Acetolactate + CO2 <=> 2 Pyruvate (R00226, EC 2.2.1.6). Catalysed by acetolactate synthase I/III small subunit: ilvH (AXG94_10805).
  (R)-2,3-Dihydroxy-3-methylbutanoate => 3-Methyl-2-oxobutanoic acid. (R)-2,3-Dihydroxy-3-methylbutanoate <=> 3-Methyl-2-oxobutanoic acid + H2O (R04441, EC 4.2.1.9). Catalysed by dihydroxy-acid dehydratase: AXG94_13770.

The pathway described above: Pantothenate and CoA biosynthesis - Pseudomonas corrugata
KEGG pathway pcg00770
Class: Metabolism > Metabolism of cofactors and vitamins

Modules complete in this genome
  Valine/isoleucine biosynthesis, pyruvate => valine / 2-oxobutanoate => isoleucine (M00019)
  Pyrimidine degradation, uracil => beta-alanine, thymine => 3-aminoisobutanoate (M00046)
  Pantothenate biosynthesis, valine/L-aspartate => pantothenate (M00119)
  Coenzyme A biosynthesis, pantothenate => CoA (M00120)
